Organism: Microbulbifer yueqingensis. Proteins placed by automatic annotation (unreviewed entries).

Sub-pathway: 2-hydroxy-3-oxobutyl phosphate from D-ribulose 5-phosphate
Step 1 of 1: 3,4-dihydroxy-2-butanone-4-phosphate synthase (EC 4.1.99.12). Genes: ribB (SAMN05216212_1291, A0A1G8XYR4)
  D-ribulose 5-phosphate = (2S)-2-hydroxy-3-oxobutyl phosphate + formate + H(+) [RHEA:18457]

Sub-pathway: 5-amino-6-(D-ribitylamino)uracil from GTP
Step 1 of 4: GTP cyclohydrolase II (EC 3.5.4.25). Genes: ribA (SAMN05216212_1285, A0A1G8XY29)
  GTP + 4 H2O = 2,5-diamino-6-hydroxy-4-(5-phosphoribosylamino)-pyrimidine + formate + 2 phosphate + 3 H(+) [RHEA:23704]
Step 2 of 4: diaminohydroxyphosphoribosylaminopyrimidine deaminase (EC 3.5.4.26); 5-amino-6-(5-phosphoribosylamino)uracil reductase (EC 1.1.1.193). Genes: SAMN05216212_1293 (A0A1G8XYW6)
  2,5-diamino-6-hydroxy-4-(5-phosphoribosylamino)-pyrimidine + H2O + H(+) = 5-amino-6-(5-phospho-D-ribosylamino)uracil + NH4(+) [RHEA:21868]
  5-amino-6-(5-phospho-D-ribitylamino)uracil + NADP(+) = 5-amino-6-(5-phospho-D-ribosylamino)uracil + NADPH + H(+) [RHEA:17845]

Sub-pathway: riboflavin from 2-hydroxy-3-oxobutyl phosphate and 5-amino-6-(D-ribitylamino)uracil
Step 1 of 2: 6,7-dimethyl-8-ribityllumazine synthase (EC 2.5.1.78). Genes: ribH (SAMN05216212_1290, A0A1G8XYL0)
  (2S)-2-hydroxy-3-oxobutyl phosphate + 5-amino-6-(D-ribitylamino)uracil = 6,7-dimethyl-8-(1-D-ribityl)lumazine + phosphate + 2 H2O + H(+) [RHEA:26152]

Pathway: riboflavin biosynthesis (cofactor biosynthesis) in Microbulbifer yueqingensis.
